# Protein biosynthesis > organelle machinery > plastidial ribosome > small ribosomal subunit proteome > component psPSRP4

Organism: Hordeum vulgare
Source: MapMan bin assignment (PLAZA 5.0)

Genes assigned to this bin (1):
- Horvu_MOREX_7H01G455400

Identifier: 17.7.2.2.24
Parent bin: Protein biosynthesis > organelle machinery > plastidial ribosome > small ribosomal subunit proteome
